Tetrahydrofolate biosynthesis in Actinorugispora endophytica

Class: Cofactor biosynthesis. Proteins placed by automatic annotation (unreviewed entries).

Sub-pathway: 2-amino-4-hydroxy-6-hydroxymethyl-7,8-dihydropteridine diphosphate from 7,8-dihydroneopterin triphosphate
Step 3 of 4: dihydroneopterin aldolase (EC 4.1.2.25). Genes: EV190_101547 (A0A4R6V7K2)
  7,8-dihydroneopterin = 6-hydroxymethyl-7,8-dihydropterin + glycolaldehyde [RHEA:10540]
Step 4 of 4: 2-amino-4-hydroxy-6-hydroxymethyldihydropteridine diphosphokinase (EC 2.7.6.3). Genes: EV190_101546 (A0A4R6V4H0)
  6-hydroxymethyl-7,8-dihydropterin + ATP = (7,8-dihydropterin-6-yl)methyl diphosphate + AMP + H(+) [RHEA:11412]

Sub-pathway: 7,8-dihydrofolate from 2-amino-4-hydroxy-6-hydroxymethyl-7,8-dihydropteridine diphosphate and 4-aminobenzoate
Step 1 of 2: dihydropteroate synthase (EC 2.5.1.15). Genes: EV190_101549 (A0A4R6V4L9)
  (7,8-dihydropterin-6-yl)methyl diphosphate + 4-aminobenzoate = 7,8-dihydropteroate + diphosphate [RHEA:19949]

Not placed at a step:
Other members. Genes: EV190_104126 (A0A4R6V4W7)
